Organism: Arabidopsis lyrata
Source: PlantRegMap
Method: promoter motif matches that lie in conserved elements or pass the FunTFBS conservation filter

Targets with a functional binding site (FunTFBS) (90):
488521, 316069, 941267, 943069, 487268, 495779, 935148, 489170, 487916, 481779, 893505, 908056, 490689, 479327, 935988, 497212, 485698, 476389, 950964, 485488, 476003, 481105, 925053, 497165, 489802,
487915, 908956, 924226, 485679, 489460, 936205, 930058, 930658, 914177, 475105, 359033, 928781, 485469, 943269, 483109, 488133, 346277, 318077, 476509, 895813, 932970, 479028, 342085, 919361, 484821,
935403, 496027, 489643, 482731, 932682, 485038, 473372, 926401, 486119, 950660, 941266, 893382, 951915, 934242, 494402, 324745, 936538, 480680, 488773, 896729, 924017, 487116, 906772, 491187, 944044,
490525, 487142, 487944, 484398, 929350, 482367, 495769, 496402, 318850, 941391, 482399, 330172, 492760, 478737, 491998

Targets with a motif in a conserved element (485):
311616, 311762, 312395, 312475, 312551, 313253, 313512, 313692, 313748, 314088, 315394, 315497, 315563, 318095, 318651, 318835, 319227, 319286, 319343, 319811, 320107, 320242, 321055, 321672, 322556,
322589, 323639, 323696, 323720, 323737, 323774, 324444, 325150, 325328, 328116, 328285, 328381, 328786, 329509, 330519, 331771, 332111, 333566, 334443, 334713, 335316, 336004, 336913, 339498, 342735,
344798, 345557, 345641, 345920, 346362, 346647, 348635, 348782, 351658, 353057, 353351, 353481, 355442, 356455, 357068, 359293, 470192, 470282, 470458, 470504, 470606, 470771, 471186, 471189, 471306,
471381, 471442, 471868, 471887, 471888, 472217, 472228, 472387, 472467, 472513, 472753, 472794, 473223, 473243, 473414, 473497, 473529, 473563, 473685, 473817, 473914, 473938, 474494, 474597, 474956,
475003, 475103, 475678, 475952, 475970, 476015, 476093, 476101, 476226, 476243, 476285, 476358, 476500, 476589, 476592, 477431, 477445, 477698, 477757, 477852, 477853, 477858, 478125, 478161, 478170,
478317, 478325, 478332, 478363, 478609, 478612, 478776, 478777, 478831, 479022, 479087, 479146, 479152, 479178, 479245, 479290, 479423, 479869, 480112, 480266, 480295, 480303, 480313, 480640, 480719,
480722, 480774, 480858, 481106, 481147, 481190, 481268, 481300, 481319, 481343, 481400, 481685, 481988, 482173, 482457, 482506, 482644, 482660, 482663, 482722, 482813, 482866, 483050, 483104, 483106,
483517, 483518, 483595, 483690, 483746, 484041, 484085, 484097, 484116, 484129, 484289, 484294, 484327, 484602, 484893, 484963, 485222, 485350, 485421, 485676, 485891, 485918, 486184, 486219, 486262,
486299, 486455, 486870, 486997, 487099, 487175, 487491, 487498, 487908, 488114, 488263, 488300, 488484, 488807, 488810, 488850, 489261, 489473, 489650, 489727, 489749, 489788, 489795, 489859, 489973,
490081, 490290, 490546, 490555, 490719, 490820, 491097, 491108, 491149, 491172, 491351, 491396, 491498, 491499, 491789, 492007, 492066, 492103, 492111, 492346, 492366, 492397, 492401, 492558, 492590,
492673, 492844, 492998, 493108, 493180, 493200, 493235, 493553, 493633, 493698, 493825, 493831, 493837, 494186, 494278, 494472, 494671, 494794, 494857, 495134, 495217, 495230, 495355, 495420, 495433,
495901, 496170, 496200, 496302, 496307, 496457, 496527, 496680, 496800, 496828, 496876, 496904, 497035, 497299, 887362, 888113, 888260, 888409, 888546, 889064, 890493, 890791, 891186, 891319, 892269,
893569, 893654, 893775, 893981, 893998, 896343, 896392, 896948, 897440, 897443, 897856, 897878, 898924, 900871, 901331, 901517, 901700, 903629, 904738, 904746, 907188, 907402, 907854, 907879, 908020,
908653, 908896, 910343, 910344, 910369, 910654, 910868, 910917, 912263, 913547, 913877, 914534, 915044, 915292, 915315, 915575, 916522, 916891, 917292, 917547, 917589, 917601, 918583, 920073, 920122,
920337, 920897, 920940, 921082, 921459, 921611, 921768, 921952, 922597, 922746, 922978, 923933, 924095, 924834, 925061, 925161, 925457, 925484, 925497, 925530, 925535, 925548, 925551, 925609, 925780,
925831, 926139, 926353, 926556, 926653, 927099, 928390, 928831, 928995, 929612, 929635, 930118, 930119, 930993, 930994, 930998, 930999, 931000, 931226, 931277, 931466, 932055, 932254, 932396, 933324,
933489, 933639, 933693, 933746, 933938, 934312, 934420, 934445, 934520, 934676, 934890, 934940, 934948, 935472, 935633, 935637, 936103, 936142, 936236, 937802, 937906, 937916, 938493, 938494, 939079,
939850, 939856, 939857, 939998, 940009, 940104, 940107, 940546, 940781, 941068, 941270, 941374, 941503, 941515, 942548, 942551, 943232, 943462, 943759, 943791, 943792, 944619, 945115, 945347, 945773,
945842, 946051, 946115, 946314, 946315, 946319, 946531, 946828, 948159, 948245, 948887, 949285, 949481, 949514, 949533, 949608, 949787, 949855, 949927, 950099, 950113, 950376, 950385, 950397, 950419,
950465, 950526, 951000, 951308, 951443, 951469, 951491, 951500, 951554, 952183

Regulon: 476091 targets
